# Vesicle trafficking > target membrane tethering > COG (Conserved-Oligomeric Golgi) complex > COG8 component

Organism: Galdieria sulphuraria
Source: MapMan bin assignment (Mercator4 X4, Ensembl Plants 39)

Genes assigned to this bin (1):
- Gasu_08810 (uncharacterized protein)

Identifier: 22.7.2.8
Parent bin: Vesicle trafficking > target membrane tethering > COG (Conserved-Oligomeric Golgi) complex
